Reactions with no subsystem in unclassified Rhodospirillales (metagenomic species pangenome msp_0718) (part 1 of 3)
Subsystem of Gut microbiome atlas model msp_0718, a genome-scale metabolic model of unclassified Rhodospirillales (metagenomic species pangenome msp_0718). It holds 461 reactions.

1. Cyclobutadipyrimidine (in DNA) pyrimidine-lyase (rxn00027), EC 4.1.99.3
   Cyclobutadipyrimidine ⇌ 2 H+ + 2 Pyrimidine 5'-deoxynucleotide  (cytosol)

2. CoA:NAD+ oxidoreductase (rxn00067), EC 1.8.1.14
   NADH + H+ + CoA-disulfide → NAD + 2 CoA  (cytosol)

3. glutathione:NAD+ oxidoreductase (rxn00070), EC 1.8.1.7
   NADH + H+ + Oxidized glutathione → NAD + 2 GSH  (cytosol)

4. Biomass_Bacteria
   54.613 H2O + 59.98 ATP + 0.001787 NAD + 4.5e-05 NADH + 0.000335 NADPH + 0.000112 NADP + 0.000168 CoA + 0.01128 NH3 + 0.000223 FAD + 0.000223 Pyridoxal phosphate + 0.000223 S-Adenosyl-L-methionine + 0.000279 Acetyl-CoA + 0.2557 L-Glutamate + 0.000223 Heme + 0.003008 Mn2+ + 0.5953 Glycine + 0.003008 Zn2+ + 0.4991 L-Alanine + 0.2091 GTP + 0.3334 L-Lysine + 0.2342 L-Aspartate + 0.000223 GSH + 0.00376 Sulfate + 0.2874 L-Arginine + 0.1298 CTP + 0.2557 L-Glutamine + 0.2097 L-Serine + 0.000223 TPP + 0.003008 Cu2+ + 0.1493 L-Methionine + 0.1401 UTP + 0.004512 Ca2+ + 0.05523 L-Tryptophan + 0.18 L-Phenylalanine + 0.134 L-Tyrosine + 3.1e-05 Malonyl-CoA + 9.8e-05 Succinyl-CoA + 0.08899 L-Cysteine + 0.000223 Tetrahydrofolate + 0.004512 Cl- + 0.4378 L-Leucine + 0.02481 dATP + 0.03327 Putrescine + 0.0921 L-Histidine + 0.000223 5-10-Methylenetetrahydrofolate + 0.2148 L-Proline + 0.2342 L-Asparagine + 0.003008 Co2+ + 0.4119 L-Valine + 0.2465 L-Threonine + 0.000223 10-Formyltetrahydrofolate + 0.000223 Chorismate + 0.000223 Riboflavin + 0.02561 dGTP + 0.007519 Mg + 0.006744 Spermidine + 0.2823 L-Isoleucine + 0.000223 5-Methyltetrahydrofolate + 0.02561 dCTP + 0.02481 TTP + 0.000223 Siroheme + 5.5e-05 Bactoprenyl diphosphate + 0.006767 Fe2+ + 0.006767 fe3 + 0.001345 two linked disacharide tripeptide murein units (uncrosslinked, middle of chain) + 0.000605 two disacharide linked murein units, tripeptide crosslinked tetrapeptide (A2pm->D-ala) (middle of chain) + 0.005381 two linked disacharide tetrapeptide murein units (uncrosslinked, middle of chain) + 0.005448 two disacharide linked murein units, tetrapeptide corsslinked tetrapeptide (A2pm->D-ala) (middle of chain) + 0.000673 three disacharide linked murein units (tetrapeptide crosslinked tetrapeptide (A2pm->D-ala) & tetrapeptide corsslinked tetrapeptide (A2pm->D-ala)) (middle of chain) → 59.81 ADP + 58.8062 Phosphate + 0.7498 PPi + 59.81 H+ + Biomass  (cytosol)

5. Triphosphate phosphohydrolase (rxn00106), EC 3.6.1.25, 3.6.1.1
   Phosphate + PPi → H2O + Triphosphate  (cytosol)

6. ATP:polyphosphate phosphotransferase (rxn00104), EC 2.7.4.1
   ADP + H+ + Triphosphate → ATP + PPi  (cytosol)

7. adenylate kinase (Inorganic triphosphate) (rxn10052), EC 2.7.4.3
   AMP + H+ + Triphosphate ⇌ ADP + PPi  (cytosol)

8. Adenosine 3',5'-bisphosphate 3'(2')-phosphohydrolase (rxn00137), EC 3.1.3.7
   H2O + Adenosine 3-5-bisphosphate → Phosphate + AMP + H+  (cytosol)

9. S-Adenosyl-L-homocysteine aminohydrolase (rxn00142), EC 3.5.4.28
   NH3 + S-Inosyl-L-homocysteine → H2O + S-Adenosyl-homocysteine + H+  (cytosol)

10. uroporphyrinogen methyltransferase (rxn09557), EC 2.1.1.107
   2 S-Adenosyl-L-methionine + UroporphyrinogenIII ⇌ 2 S-Adenosyl-homocysteine + 4 H+ + Sirohydrochlorin  (cytosol)

11. sirohydrochlorin ferrochelatase (rxn12221)
   Fe2+ + Sirohydrochlorin ⇌ 2 H+ + Siroheme  (cytosol)

12. 2,3-Diaminopropionate ammonia-lyase (rxn00144), EC 4.3.1.15
   H2O + H+ + 2,3-Diaminopropionate → 2 NH3 + Pyruvate  (cytosol)

13. L-2,4-Diaminobutanoate:pyruvate aminotransferase (rxn01645), EC 2.6.1.46
   Pyruvate + L-2,4-Diaminobutyrate ⇌ L-Alanine + L-Aspartate4-semialdehyde  (cytosol)

14. N-Acetylmuramoyl-Ala amidohydrolase (rxn02875), EC 3.5.1.28
   H2O + N-Acetylmuramoyl-Ala ⇌ L-Alanine + N-Acetyl-D-muramoate  (cytosol)

15. N-Acetylmuramoyl-Ala amidohydrolase (rxn14346), EC 3.5.1.28
   H2O + N-Acetylmuramoyl-Ala ⇌ L-Alanine + N-Acetylmuramate  (cytosol)

16. 2-Acetolactate pyruvate-lyase (carboxylating) (rxn02185), EC 2.2.1.6
   TPP + ALCTT ⇌ Pyruvate + 2-Hydroxyethyl-ThPP  (cytosol)

17. rxn05938, EC 1.2.7.1
   CoA + Pyruvate + Oxidizedferredoxin → CO2 + Acetyl-CoA + H+ + Reducedferredoxin  (cytosol)

18. Acetyl-CoA:maltose O-acetyltransferase (rxn01133), EC 2.3.1.79
   Acetyl-CoA + Maltose → CoA + Acetyl-maltose  (cytosol)

19. Acetyl-CoA:kanamycin-B N6'-acetyltransferase (rxn01379), EC 2.3.1.82
   Acetyl-CoA + Bekanamycin → CoA + H+ + N6'-Acetylkanamycin-B  (cytosol)

20. dTDP-4-acetamido-4,6-dideoxy-D-glucose:2-oxoglutarate (rxn01998), EC 2.6.1.33
   CoA + 2-Oxoglutarate + H+ + dTDP-4-acetamido-4,6-dideoxy-D-glucose ⇌ Acetyl-CoA + L-Glutamate + dTDP-4-oxo-6-deoxy-D-glucose  (cytosol)

21. Acetyl-CoA:chloramphenicol O3-acetyltransferase (rxn02199), EC 2.3.1.28
   Acetyl-CoA + Chloramphenicol → CoA + Chloramphenicol 3-acetate  (cytosol)

22. Acyl-CoA:beta-D-galactoside 6-acetyltransferase (rxn06190), EC 2.3.1.18
   Acetyl-CoA + beta-D-Galactoside → CoA + 6-Acetyl-beta-D-galactoside  (cytosol)

23. Acetyl-CoA:carbon-dioxide ligase (ADP-forming) (rxn06673), EC 6.4.1.2
   Acetyl-CoA + Carboxybiotin-carboxyl-carrier protein → Malonyl-CoA + Holo-[carboxylase]  (cytosol)

24. biotin-carboxyl-carrier-protein:carbon-dioxide ligase (ADP-forming) (rxn06672), EC 6.3.4.14
   ATP + H2CO3 + Holo-[carboxylase] ⇌ ADP + Phosphate + H+ + Carboxybiotin-carboxyl-carrier protein  (cytosol)

25. D-glucose O-acetyltransferase (rxn08607), EC 2.3.1.79
   Acetyl-CoA + D-Glucose → CoA + 6-Acetyl-D-glucose  (cytosol)

26. acetyl-CoA:phosphinothricin N-acetyltransferase (rxn14279), EC 2.3.1.183
   Acetyl-CoA + Phosphinothricin ⇌ CoA + N-Acetylphinothricin  (cytosol)

27. 10-Formyltetrahydrofolate:L-glutamate ligase (ADP-forming) (rxn01210), EC 6.3.2.12, 6.3.2.17
   ATP + L-Glutamate + 10-Formyltetrahydrofolate → ADP + Phosphate + H+ + 10-Formyl-THF-L-glutamate  (cytosol)

28. 10-Formyltetrahydrofolyl L-glutamate:L-glutamate gamma-ligase (rxn06882), EC 6.3.2.17
   ATP + L-Glutamate + 10-Formyl-THF-L-glutamate → ADP + Phosphate + H+ + 10-Formyl-THF-polyglutamate  (cytosol)

29. 4-Hydroxy-L-glutamate:2-oxoglutarate aminotransferase (rxn02339), EC 2.6.1.23, 2.6.1.1
   2-Oxoglutarate + 4-Hydroxy-L-glutamate ⇌ L-Glutamate + 4-Hydroxy-2-oxoglutarate  (cytosol)

30. L-Glutamate:ferredoxin oxidoreductase (transaminating) (rxn05760), EC 1.4.7.1
   2 L-Glutamate + Oxidizedferredoxin ⇌ 2-Oxoglutarate + L-Glutamine + 2 H+ + Reducedferredoxin  (cytosol)

31. Oxalosuccinate:NADP+ oxidoreductase (decarboxylating) (rxn05794), EC 1.1.1.42
   NADPH + CO2 + 2-Oxoglutarate → NADP + 2 H+ + Oxalosuccinate  (cytosol)

32. rxn11732, EC 1.1.1.95
   NADH + 2-Oxoglutarate + H+ → NAD + 2-Hydroxyglutarate  (cytosol)

33. 2-oxobutanoate:ferredoxin 2-oxidoreductase (CoA-propionylating) (rxn05940), EC 1.2.7.1, 1.2.7.2
   CoA + 2-Oxobutyrate + Oxidizedferredoxin ⇌ CO2 + H+ + Propionyl-CoA + Reducedferredoxin  (cytosol)

34. rxn04286
   dTDP-4-oxo-6-deoxy-D-glucose ⇌ dTDP-3-oxo-6-deoxy-D-glucose  (cytosol)

35. Phosphoenolpyruvate:protein-L-histidine N-pros-phosphotransferase (rxn06200), EC 2.7.3.9
   Pyruvate + H+ + Protein N-pros-phosphohistidine → Phosphoenolpyruvate + Protein histidine  (cytosol)

36. CTP:pyruvate O2-phosphotransferase (rxn00411), EC 2.7.1.40
   Phosphoenolpyruvate + CDP → Pyruvate + CTP  (cytosol)

37. PDH2 (rxn10951), EC 1.2.7.1
   CoA + Pyruvate + FMN + H+ → CO2 + Acetyl-CoA + FMNH2  (cytosol)

38. TMDSf (rxn11007), EC 2.1.1.45
   5-10-Methylenetetrahydrofolate + dUMP + FMNH2 ⇌ FMN + Tetrahydrofolate + dTMP  (cytosol)

39. rxn90004, EC 2.7.1.40
   Pyruvate + dCTP ⇌ Phosphoenolpyruvate + dCDP  (cytosol)

40. UTP:pyruvate O2-phosphotransferase (rxn00460), EC 2.7.1.40
   UDP + Phosphoenolpyruvate → Pyruvate + UTP  (cytosol)

41. rxn90005, EC 2.7.1.40
   Pyruvate + TTP ⇌ Phosphoenolpyruvate + dTDP  (cytosol)

42. ITP:pyruvate O2-phosphotransferase (rxn00517), EC 2.7.1.40
   Phosphoenolpyruvate + IDP → Pyruvate + ITP  (cytosol)

43. ITP:D-fructose-6-phosphate 1-phosphotransferase (rxn00557), EC 2.7.1.11
   ITP + D-fructose-6-phosphate → IDP + D-fructose-1,6-bisphosphate  (cytosol)

44. adentylate kinase (ITP) (rxn08067), EC 2.7.4.3
   AMP + ITP ⇌ ADP + IDP  (cytosol)

45. ITP:Sedoheptulose 7-phosphate 1-phosphotransferase (rxn01348), EC 2.7.1.11
   ITP + Sedoheptulose7-phosphate → IDP + Sedoheptulose 1,7-bisphosphate  (cytosol)

46. UTP:D-fructose-6-phosphate 1-phosphotransferase (rxn00556), EC 2.7.1.11
   UTP + D-fructose-6-phosphate → UDP + D-fructose-1,6-bisphosphate  (cytosol)

47. UTP:Sedoheptulose 7-phosphate 1-phosphotransferase (rxn01347), EC 2.7.1.11
   UTP + Sedoheptulose7-phosphate → UDP + Sedoheptulose 1,7-bisphosphate  (cytosol)

48. UDP-N-acetylglucosamine diphosphorylase (rxn09486), EC 2.7.7.23
   UTP + N-Acetyl-D-glucosamine1-phosphate ⇌ PPi + UDP-N-acetyl-D-galactosamine  (cytosol)

49. UDP-N-acetyl-D-galactosamine pyrophosphohydrolase (periplasm) (rxn09340), EC 3.6.1.45
   H2O + UDP-N-acetyl-D-galactosamine → UMP + N-Acetyl-D-galactosamine 1-phosphate  (cytosol)

50. UDPMurAc(oyl-L-Ala-D-gamma-Glu-L-Lys-D-Ala-D-Ala):undecaprenyl- (rxn03902), EC 2.7.8.13
   Undecaprenylphosphate + UDP-N-acetylmuramoyl-L-alanyl-D-glutamyl-L-lysyl-D-alanyl-D-alanine ⇌ UMP + N-acetylmuramoyl-L-alanyl-D-glutamyl-L-lysyl-D-alanyl-D-alanine-diphosphoundecaprenol  (cytosol)

51. UDP-N-acetylglucosamine-N-acetylmuramyl-(pentapeptide)pyrophosphoryl-undecaprenol N-acetylglucosamine transferase (rxn03405), EC 2.4.1.227
   UDP-N-acetylglucosamine + N-acetylmuramoyl-L-alanyl-D-glutamyl-L-lysyl-D-alanyl-D-alanine-diphosphoundecaprenol ⇌ UDP + Undecaprenyl-diphospho-N-acetylmuramoyl-(N-acetylglucosamine)-L-alanyl-D-glutamyl-L-lysyl-D-alanyl-D-alanine  (cytosol)

52. Undecaprenyl-diphospho-N-acetylmuramoyl-(N-acetylglucosamine)- (rxn03406), EC 6.3.1.2
   ATP + NH3 + Undecaprenyl-diphospho-N-acetylmuramoyl-(N-acetylglucosamine)-L-alanyl-D-glutamyl-L-lysyl-D-alanyl-D-alanine → ADP + Phosphate + H+ + Undecaprenyl-diphospho-N-acetylmuramoyl-(N-acetylglucosamine)-L-alanyl-D-glutaminyl-L-lysyl-D-alanyl-D-alanine  (cytosol)

53. CTP:D-fructose-6-phosphate 1-phosphotransferase (rxn00554), EC 2.7.1.11
   CTP + D-fructose-6-phosphate → CDP + D-fructose-1,6-bisphosphate  (cytosol)

54. CTP:Sedoheptulose 7-phosphate 1-phosphotransferase (rxn01346), EC 2.7.1.11
   CTP + Sedoheptulose7-phosphate → CDP + Sedoheptulose 1,7-bisphosphate  (cytosol)

55. CTP:N-acylneuraminate cytidylyltransferase (rxn01892), EC 2.7.7.43
   CTP + N-Acylneuraminate → PPi + CMP-N-acylneuraminate  (cytosol)

56. CDP-diacylglycerol synthetase (n-C12:0) (rxn08306), EC 2.7.7.41
   CTP + 1,2-didodecanoyl-sn-glycerol 3-phosphate ⇌ PPi + CDP-1,2-didodecanoylglycerol  (cytosol)

57. Phosphatidylserine syntase (n-C12:0) (rxn09205), EC 2.7.8.8
   L-Serine + CDP-1,2-didodecanoylglycerol → CMP + H+ + phosphatidylserine didodecanoyl  (cytosol)

58. Phosphatidylserine decarboxylase (n-C12:0) (rxn09197), EC 4.1.1.65
   2 H+ + phosphatidylserine didodecanoyl ⇌ CO2 + phosphatidylethanolamine didodecanoyl  (cytosol)

59. CDP-diacylglycerol synthetase (n-C14:0) (rxn08307), EC 2.7.7.41
   CTP + 1,2-ditetradecanoyl-sn-glycerol 3-phosphate ⇌ PPi + CDP-1,2-ditetradecanoylglycerol  (cytosol)

60. Phosphatidylserine syntase (n-C14:0) (rxn09206), EC 2.7.8.8
   L-Serine + CDP-1,2-ditetradecanoylglycerol → CMP + H+ + phosphatidylserine ditetradecanoyl  (cytosol)

61. Phosphatidylserine decarboxylase (n-C14:0) (rxn09198), EC 4.1.1.65
   2 H+ + phosphatidylserine ditetradecanoyl ⇌ CO2 + phosphatidylethanolamine ditetradecanoyl  (cytosol)

62. CDP-diacylglycerol synthetase (n-C14:1) (rxn08308), EC 2.7.7.41
   CTP + 1,2-ditetradec-7-enoyl-sn-glycerol 3-phosphate ⇌ PPi + CDP-1,2-ditetradec-7-enoylglycerol  (cytosol)

63. Phosphatidylserine syntase (n-C14:1) (rxn09207), EC 2.7.8.8
   L-Serine + CDP-1,2-ditetradec-7-enoylglycerol → CMP + H+ + phosphatidylserine ditetradec-7-enoyl  (cytosol)

64. Phosphatidylserine decarboxylase (n-C14:1) (rxn09199), EC 4.1.1.65
   2 H+ + phosphatidylserine ditetradec-7-enoyl ⇌ CO2 + phosphatidylethanolamine ditetradec-7-enoyl  (cytosol)

65. CDP-diacylglycerol synthetase (n-C16:0) (rxn08309), EC 2.7.7.41
   CTP + 1,2-dihexadecanoyl-sn-glycerol 3-phosphate ⇌ PPi + CDP-1,2-dihexadecanoylglycerol  (cytosol)

66. Phosphatidylserine syntase (n-C16:0) (rxn09208), EC 2.7.8.8
   L-Serine + CDP-1,2-dihexadecanoylglycerol → CMP + H+ + phosphatidylserine dihexadecanoyl  (cytosol)

67. Phosphatidylserine decarboxylase (n-C16:0) (rxn09200), EC 4.1.1.65
   2 H+ + phosphatidylserine dihexadecanoyl ⇌ CO2 + phosphatidylethanolamine dihexadecanoyl  (cytosol)

68. CDP-diacylglycerol synthetase (n-C16:1) (rxn08310), EC 2.7.7.41
   CTP + 1,2-dihexadec-9-enoyl-sn-glycerol 3-phosphate ⇌ PPi + CDP-1,2-dihexadec-9-enoylglycerol  (cytosol)

69. Phosphatidylserine syntase (n-C16:1) (rxn09209), EC 2.7.8.8
   L-Serine + CDP-1,2-dihexadec-9-enoylglycerol → CMP + H+ + phosphatidylserine dihexadec-9-enoyl  (cytosol)

70. Phosphatidylserine decarboxylase (n-C16:1) (rxn09201), EC 4.1.1.65
   2 H+ + phosphatidylserine dihexadec-9-enoyl ⇌ CO2 + phosphatidylethanolamine dihexadec-9enoyl  (cytosol)

71. CDP-diacylglycerol synthetase (n-C18:0) (rxn08311), EC 2.7.7.41
   CTP + 1,2-dioctadecanoyl-sn-glycerol 3-phosphate ⇌ PPi + CDP-1,2-dioctadecanoylglycerol  (cytosol)

72. Phosphatidylserine syntase (n-C18:0) (rxn09210), EC 2.7.8.8
   L-Serine + CDP-1,2-dioctadecanoylglycerol → CMP + H+ + phosphatidylserine dioctadecanoyl  (cytosol)

73. Phosphatidylserine decarboxylase (n-C18:0) (rxn09202), EC 4.1.1.65
   2 H+ + phosphatidylserine dioctadecanoyl ⇌ CO2 + phosphatidylethanolamine dioctadecanoyl  (cytosol)

74. CDP-diacylglycerol synthetase (n-C18:1) (rxn08312), EC 2.7.7.41
   CTP + 1,2-dioctadec-11-enoyl-sn-glycerol 3-phosphate ⇌ PPi + CDP-1,2-dioctadec-11-enoylglycerol  (cytosol)

75. Phosphatidylserine syntase (n-C18:1) (rxn09211), EC 2.7.8.8
   L-Serine + CDP-1,2-dioctadec-11-enoylglycerol → CMP + H+ + phosphatidylserine dioctadec-11-enoyl  (cytosol)

76. Phosphatidylserine decarboxylase (n-C18:1) (rxn09203), EC 4.1.1.65
   2 H+ + phosphatidylserine dioctadec-11-enoyl ⇌ CO2 + phosphatidylethanolamine dioctadec-11-enoyl  (cytosol)

77. ribonucleoside-triphosphate reductase (CTP) (flavodoxin) (rxn09237)
   CTP + flavodoxin (reduced) ⇌ H2O + dCTP + flavodoxin (oxidized)  (cytosol)

78. flavodoxin reductase (NADPH) (rxn08519), EC 1.18.1.2
   NADPH + H+ + flavodoxin (oxidized) ⇌ NADP + flavodoxin (reduced)  (cytosol)

79. ribonucleoside-triphosphate reductase (ATP) (flavodoxin) (rxn09235)
   ATP + flavodoxin (reduced) ⇌ H2O + dATP + flavodoxin (oxidized)  (cytosol)

80. rxn90003, EC 2.7.2.3
   H+ + dATP + 3-Phosphoglycerate ⇌ dADP + 1,3-Bisphospho-D-glycerate  (cytosol)

81. 3-Phospho-D-glyceroyl phosphate phosphohydrolase (rxn01103), EC 3.6.1.7
   H2O + 1,3-Bisphospho-D-glycerate → Phosphate + 2 H+ + 3-Phosphoglycerate  (cytosol)

82. rxn90002, EC 2.7.2.3
   H+ + 3-Phosphoglycerate + dGTP ⇌ 1,3-Bisphospho-D-glycerate + dGDP  (cytosol)

83. phosphopantothenate-cysteine ligase (rxn10003), EC 6.3.2.5
   CTP + L-Cysteine + 4-phosphopantothenate → Phosphate + H+ + CDP + (R)-4'-Phosphopantothenoyl-L-cysteine  (cytosol)

84. isoheptadecanoyl-phosphatidate cytidylyltransferase (rxn10220), EC 2.7.7.41
   CTP + 1,2-diisoheptadecanoyl-sn-glycerol 3-phosphate ⇌ PPi + CDP-1,2-diisoheptadecanoylglycerol  (cytosol)

85. isoheptadecanoyl-CDPdiacylglycerol-serine O-phosphatidyltransferase (rxn10226), EC 2.7.8.8
   L-Serine + CDP-1,2-diisoheptadecanoylglycerol → CMP + H+ + Diisoheptadecanoylphosphatidylserine  (cytosol)

86. anteisoheptadecanoyl-phosphatidate cytidylyltransferase (rxn10221), EC 2.7.7.41
   CTP + 1,2-dianteisoheptadecanoyl-sn-glycerol 3-phosphate ⇌ PPi + CDP-1,2-dianteisoheptadecanoylglycerol  (cytosol)

87. anteisoheptadecanoyl-CDPdiacylglycerol-serine O-phosphatidyltransferase (rxn10227), EC 2.7.8.8
   L-Serine + CDP-1,2-dianteisoheptadecanoylglycerol → CMP + H+ + Dianteisoheptadecanoylphosphatidylserine  (cytosol)

88. isotetradecanoyl-phosphatidate cytidylyltransferase (rxn10222), EC 2.7.7.41
   CTP + 1,2-diisotetradecanoyl-sn-glycerol 3-phosphate ⇌ PPi + CDP-1,2-diisotetradecanoylglycerol  (cytosol)

89. isotetradecanoyl-CDPdiacylglycerol-serine O-phosphatidyltransferase (rxn10228), EC 2.7.8.8
   L-Serine + CDP-1,2-diisotetradecanoylglycerol → CMP + H+ + Diisotetradecanoylphosphatidylserine  (cytosol)

90. isopentadecanoyl-phosphatidate cytidylyltransferase (rxn10223), EC 2.7.7.41
   CTP + 1,2-diisopentadecanoyl-sn-glycerol 3-phosphate ⇌ PPi + CDP-1,2-diisopentadecanoylglycerol  (cytosol)

91. isopentadecanoyl-CDPdiacylglycerol-serine O-phosphatidyltransferase (rxn10229), EC 2.7.8.8
   L-Serine + CDP-1,2-diisopentadecanoylglycerol → CMP + H+ + Diisopentadecanoylphosphatidylserine  (cytosol)

92. anteisopentadecanoyl-phosphatidate cytidylyltransferase (rxn10224), EC 2.7.7.41
   CTP + 1,2-dianteisopentadecanoyl-sn-glycerol 3-phosphate ⇌ PPi + CDP-1,2-dianteisopentadecanoylglycerol  (cytosol)

93. anteisopentadecanoyl-CDPdiacylglycerol-serine O-phosphatidyltransferase (rxn10230), EC 2.7.8.8
   L-Serine + CDP-1,2-dianteisopentadecanoylglycerol → CMP + H+ + Dianteisopentadecanoylphosphatidylserine  (cytosol)

94. isohexadecanoyl-phosphatidate cytidylyltransferase (rxn10225), EC 2.7.7.41
   CTP + 1,2-diisohexadecanoyl-sn-glycerol 3-phosphate ⇌ PPi + CDP-1,2-diisohexadecanoylglycerol  (cytosol)

95. isohexadecanoyl-CDPdiacylglycerol-serine O-phosphatidyltransferase (rxn10231), EC 2.7.8.8
   L-Serine + CDP-1,2-diisohexadecanoylglycerol → CMP + H+ + Diisohexadecanoylphosphatidylserine  (cytosol)

96. (S)-2-Aceto-2-hydroxybutanoate pyruvate-lyase (carboxylating) (rxn03194), EC 2.2.1.6
   2-Oxobutyrate + 2-Hydroxyethyl-ThPP → TPP + 2-Aceto-2-hydroxybutanoate  (cytosol)

97. D-xylulose-5-phosphate:thiamin diphosphate (rxn04676), EC 2.2.1.1, 2.2.1.3
   TPP + D-Xylulose5-phosphate ⇌ Glyceraldehyde3-phosphate + 2-(1,2-Dihydroxyethyl)-TPP  (cytosol)

98. D-Sedoheptulose-7-phosphate:thiamin diphosphate (rxn04678), EC 2.2.1.1
   TPP + Sedoheptulose7-phosphate ⇌ ribose-5-phosphate + 2-(1,2-Dihydroxyethyl)-TPP  (cytosol)

99. Acetamide amidohydrolase (rxn00231), EC 3.5.1.4
   H2O + Acetamide → NH3 + Acetate  (cytosol)

100. ATP:D-fructose 6-phosphotransferase (rxn00547), EC 2.7.1.1, 2.7.1.4
   ATP + D-Fructose → ADP + D-fructose-6-phosphate  (cytosol)

101. Pyrophosphate:D-fructose-6-phosphate 1-phosphotransferase (rxn00551), EC 2.7.1.90
   PPi + D-fructose-6-phosphate → Phosphate + H+ + D-fructose-1,6-bisphosphate  (cytosol)

102. D-Glucose-6-phosphate ketol-isomerase (rxn00558), EC 5.3.1.9
   D-glucose-6-phosphate ⇌ D-fructose-6-phosphate  (cytosol)

103. D-Mannose-6-phosphate ketol-isomerase (rxn00559), EC 5.3.1.8
   D-mannose-6-phosphate ⇌ D-fructose-6-phosphate  (cytosol)

104. Glycerophosphodiester glycerophosphohydrolase (rxn00622), EC 3.1.4.46
   H2O + Glycerophosphodiester → Alcohol + Glycerol-3-phosphate  (cytosol)

105. thiol-containing-reductant:hydroperoxide oxidoreductase (rxn12013), EC 1.11.1.15
   H2O + Alcohol + R-S-S-R → 2 RSH + ROOH  (cytosol)

106. thiol-containing-reductant:hydroperoxide oxidoreductase (rxn07199), EC 1.11.1.15
   2 RSH + ROOH ⇌ H2O + ROH + R-S-S-R  (cytosol)

107. G3POA_BS (rxn05269), EC 2.3.1.15
   Glycerol-3-phosphate + 0.1 Palmitoyl-CoA + 0.03 strcoa + 0.03 Myristoyl-CoA + 0.07 fa11coa + 0.17 fa12coa + 0.01 fa1coa + 0.2 fa3coa + 0.34 fa4coa + 0.05 fa6coa ⇌ CoA + 0.01 1ag3p_BS  (cytosol)

108. glycerol-3-phosphate O-acyltransferase (rxn10410), EC 2.3.1.15
   Glycerol-3-phosphate + 0.1 Palmitoyl-CoA + 0.03 strcoa + 0.03 Myristoyl-CoA + 0.07 Iso-C17:0 CoA + 0.17 Anteiso-C17:0 CoA + 0.01 Iso-C14:0 CoA + 0.2 Iso-C15:0 CoA + 0.34 Anteiso-C15:0 CoA + 0.05 Iso-C16:0 CoA ⇌ CoA + 0.01 1ag3p_BS  (cytosol)

109. glycerol-3-phosphate acyltransferase (C12:0) (rxn08546), EC 2.3.1.15
   Glycerol-3-phosphate + Dodecanoyl-ACP → ACP + 1-dodecanoyl-sn-glycerol 3-phosphate  (cytosol)

110. acyl-[acyl-carrier-protein] synthetase (n-C14:0) (rxn08014), EC 6.2.1.20
   ATP + H+ + Myristic acid + ACP ⇌ PPi + AMP + Myristoyl-ACP  (cytosol)

111. 1-tetradecanoyl-sn-glycerol 3-phosphate O-acyltransferase (n-C14:0) (rxn08084), EC 2.3.1.51
   Myristoyl-ACP + 1-tetradecanoyl-sn-glycerol 3-phosphate → ACP + 1,2-ditetradecanoyl-sn-glycerol 3-phosphate  (cytosol)

112. acyl-[acyl-carrier-protein] synthetase  (n-C14:1) (rxn08015), EC 6.2.1.20
   ATP + H+ + ACP + tetradecenoate ⇌ PPi + AMP + Tetradecenoyl-ACP  (cytosol)

113. 1-tetradec-7-enoyl-sn-glycerol 3-phosphate O-acyltransferase (n-C14:1) (rxn08085), EC 2.3.1.51
   Tetradecenoyl-ACP + 1-tetradec-7-enoyl-sn-glycerol 3-phosphate ⇌ ACP + 1,2-ditetradec-7-enoyl-sn-glycerol 3-phosphate  (cytosol)

114. acyl-[acyl-carrier-protein] synthetase  (n-C16:0) (rxn08016), EC 6.2.1.20
   ATP + H+ + Palmitate + ACP ⇌ PPi + AMP + Palmitoyl-ACP  (cytosol)

115. 1-hexadecanoyl-sn-glycerol 3-phosphate O-acyltransferase (n-C16:0) (rxn08086), EC 2.3.1.51
   Palmitoyl-ACP + 1-hexadecanoyl-sn-glycerol 3-phosphate → ACP + 1,2-dihexadecanoyl-sn-glycerol 3-phosphate  (cytosol)

116. acyl-[acyl-carrier-protein] synthetase  (n-C16:1) (rxn08017), EC 6.2.1.20
   ATP + H+ + ACP + hexadecenoate ⇌ PPi + AMP + Hexadecenoyl-ACP  (cytosol)

117. 1-hexadec-7-enoyl-sn-glycerol 3-phosphate O-acyltransferase (n-C16:1) (rxn08087), EC 2.3.1.51
   Hexadecenoyl-ACP + 1-hexadec-9-enoyl-sn-glycerol 3-phosphate → ACP + 1,2-dihexadec-9-enoyl-sn-glycerol 3-phosphate  (cytosol)

118. acyl-[acyl-carrier-protein] synthetase  (n-C18:1) (rxn08018), EC 6.2.1.20
   ATP + H+ + ACP + octadecenoate → PPi + AMP + Octadecenoyl-ACP  (cytosol)

119. 1-octadec-7-enoyl-sn-glycerol 3-phosphate O-acyltransferase (n-C18:1) (rxn08089), EC 2.3.1.51
   Octadecenoyl-ACP + 1-octadec-11-enoyl-sn-glycerol 3-phosphate ⇌ ACP + 1,2-dioctadec-11-enoyl-sn-glycerol 3-phosphate  (cytosol)

120. acyl-[acyl-carrier-protein] synthetase  (n-C12:0) (rxn08020), EC 6.2.1.20
   ATP + H+ + ddca + ACP ⇌ PPi + AMP + Dodecanoyl-ACP  (cytosol)

121. 1-tetradecanoyl-sn-glycerol 3-phosphate O-acyltransferase (n-C12:0) (rxn08083), EC 2.3.1.51
   Dodecanoyl-ACP + 1-dodecanoyl-sn-glycerol 3-phosphate → ACP + 1,2-didodecanoyl-sn-glycerol 3-phosphate  (cytosol)

122. acyl-[acyl-carrier-protein] synthetase  (n-C8:0) (rxn08022), EC 6.2.1.20
   ATP + H+ + octanoate + ACP ⇌ PPi + AMP + Octanoyl-ACP  (cytosol)

123. glycerol-3-phosphate acyltransferase (C14:1) (rxn08548), EC 2.3.1.15
   Glycerol-3-phosphate + Tetradecenoyl-ACP ⇌ ACP + 1-tetradec-7-enoyl-sn-glycerol 3-phosphate  (cytosol)

124. glycerol-3-phosphate acyltransferase (C18:1) (rxn08552), EC 2.3.1.15
   Glycerol-3-phosphate + Octadecenoyl-ACP ⇌ ACP + 1-octadec-11-enoyl-sn-glycerol 3-phosphate  (cytosol)

125. Lysophospholipase L1 (2-acylglycerophosphotidate, n-C18:1) (periplasm) (rxn08802), EC 3.1.1.5
   H2O + 1-octadec-11-enoyl-sn-glycerol 3-phosphate → H+ + Glycerol-3-phosphate + octadecenoate  (cytosol)

126. glycerol-3-phosphate acyltransferase (C14:0) (rxn08547), EC 2.3.1.15
   Glycerol-3-phosphate + Myristoyl-ACP → ACP + 1-tetradecanoyl-sn-glycerol 3-phosphate  (cytosol)

127. Lysophospholipase L1 (2-acylglycerophosphotidate, n-C14:0) (periplasm) (rxn08797), EC 3.1.1.5
   H2O + 1-tetradecanoyl-sn-glycerol 3-phosphate → H+ + Glycerol-3-phosphate + Myristic acid  (cytosol)

128. glycerol-3-phosphate acyltransferase (C16:0) (rxn08549), EC 2.3.1.15
   Glycerol-3-phosphate + Palmitoyl-ACP → ACP + 1-hexadecanoyl-sn-glycerol 3-phosphate  (cytosol)

129. Lysophospholipase L1 (2-acylglycerophosphotidate, n-C16:0) (periplasm) (rxn08799), EC 3.1.1.5
   H2O + 1-hexadecanoyl-sn-glycerol 3-phosphate → H+ + Glycerol-3-phosphate + Palmitate  (cytosol)

130. glycerol-3-phosphate acyltransferase (C16:1) (rxn08550), EC 2.3.1.15
   Glycerol-3-phosphate + Hexadecenoyl-ACP → ACP + 1-hexadec-9-enoyl-sn-glycerol 3-phosphate  (cytosol)

131. Lysophospholipase L1 (2-acylglycerophosphotidate, n-C16:1) (periplasm) (rxn08800), EC 3.1.1.5
   H2O + 1-hexadec-9-enoyl-sn-glycerol 3-phosphate → H+ + Glycerol-3-phosphate + hexadecenoate  (cytosol)

132. glycerol-3-phosphate acyltransferase (C18:0) (rxn08551), EC 2.3.1.15
   Glycerol-3-phosphate + Octadecanoyl-ACP → ACP + 1-octadecanoyl-sn-glycerol 3-phosphate  (cytosol)

133. 1-octadecanoyl-sn-glycerol 3-phosphate O-acyltransferase (n-C18:0) (rxn08088), EC 2.3.1.51
   Octadecanoyl-ACP + 1-octadecanoyl-sn-glycerol 3-phosphate → ACP + 1,2-dioctadecanoyl-sn-glycerol 3-phosphate  (cytosol)

134. Lysophospholipase L1 (2-acylglycerophosphotidate, n-C18:0) (periplasm) (rxn08801), EC 3.1.1.5
   H2O + 1-octadecanoyl-sn-glycerol 3-phosphate → H+ + Glycerol-3-phosphate + ocdca  (cytosol)

135. palmitoyl-glycerol-3-phosphate O-acyltransferase (rxn10202), EC 2.3.1.15
   Glycerol-3-phosphate + Palmitoyl-CoA → CoA + 1-hexadecanoyl-sn-glycerol 3-phosphate  (cytosol)

136. palmitoyl-1-acylglycerol-3-phosphate O-acyltransferase (rxn10211), EC 2.3.1.51
   Palmitoyl-CoA + 1-hexadecanoyl-sn-glycerol 3-phosphate → CoA + 1,2-dihexadecanoyl-sn-glycerol 3-phosphate  (cytosol)

137. myristoyl-glycerol-3-phosphate O-acyltransferase (rxn10203), EC 2.3.1.15
   Glycerol-3-phosphate + Myristoyl-CoA → CoA + 1-tetradecanoyl-sn-glycerol 3-phosphate  (cytosol)

138. myristoyl-1-acylglycerol-3-phosphate O-acyltransferase (rxn10212), EC 2.3.1.51
   Myristoyl-CoA + 1-tetradecanoyl-sn-glycerol 3-phosphate → CoA + 1,2-ditetradecanoyl-sn-glycerol 3-phosphate  (cytosol)

139. isoheptadecanoyl-glycerol-3-phosphate O-acyltransferase (rxn10205), EC 2.3.1.15
   Glycerol-3-phosphate + fa11coa → CoA + 1-isoheptadecanoyl-sn-glycerol 3-phosphate  (cytosol)

140. isoheptadecanoyl-1-acylglycerol-3-phosphate O-acyltransferase (rxn10214), EC 2.3.1.51
   fa11coa + 1-isoheptadecanoyl-sn-glycerol 3-phosphate → CoA + 1,2-diisoheptadecanoyl-sn-glycerol 3-phosphate  (cytosol)

141. anteisoheptadecanoyl-glycerol-3-phosphate O-acyltransferase (rxn10206), EC 2.3.1.15
   Glycerol-3-phosphate + fa12coa → CoA + 1-anteisoheptadecanoyl-sn-glycerol 3-phosphate  (cytosol)

142. anteisoheptadecanoyl-1-acylglycerol-3-phosphate O-acyltransferase (rxn10215), EC 2.3.1.51
   fa12coa + 1-anteisoheptadecanoyl-sn-glycerol 3-phosphate → CoA + 1,2-dianteisoheptadecanoyl-sn-glycerol 3-phosphate  (cytosol)

143. isotetradecanoyl-glycerol-3-phosphate O-acyltransferase (rxn10207), EC 2.3.1.15
   Glycerol-3-phosphate + fa1coa → CoA + 1-isotetradecanoyl-sn-glycerol 3-phosphate  (cytosol)

144. isotetradecanoyl-1-acylglycerol-3-phosphate O-acyltransferase (rxn10216), EC 2.3.1.51
   fa1coa + 1-isotetradecanoyl-sn-glycerol 3-phosphate → CoA + 1,2-diisotetradecanoyl-sn-glycerol 3-phosphate  (cytosol)

145. isopentadecanoyl-glycerol-3-phosphate O-acyltransferase (rxn10208), EC 2.3.1.15
   Glycerol-3-phosphate + fa3coa → CoA + 1-isopentadecanoyl-sn-glycerol 3-phosphate  (cytosol)

146. isopentadecanoyl-1-acylglycerol-3-phosphate O-acyltransferase (rxn10217), EC 2.3.1.51
   fa3coa + 1-isopentadecanoyl-sn-glycerol 3-phosphate → CoA + 1,2-diisopentadecanoyl-sn-glycerol 3-phosphate  (cytosol)

147. anteisopentadecanoyl-glycerol-3-phosphate O-acyltransferase (rxn10209), EC 2.3.1.15
   Glycerol-3-phosphate + fa4coa → CoA + 1-anteisopentadecanoyl-sn-glycerol 3-phosphate  (cytosol)

148. anteisopentadecanoyl-1-acylglycerol-3-phosphate O-acyltransferase (rxn10218), EC 2.3.1.51
   fa4coa + 1-anteisopentadecanoyl-sn-glycerol 3-phosphate → CoA + 1,2-dianteisopentadecanoyl-sn-glycerol 3-phosphate  (cytosol)

149. isohexadecanoyl-glycerol-3-phosphate O-acyltransferase (rxn10210), EC 2.3.1.15
   Glycerol-3-phosphate + fa6coa → CoA + 1-isohexadecanoyl-sn-glycerol 3-phosphate  (cytosol)